Organism: Photobacterium ganghwense. Proteins placed by automatic annotation (unreviewed entries).

Sub-pathway: pyridoxine 5'-phosphate from D-erythrose 4-phosphate
Step 1 of 5: erythrose-4-phosphate dehydrogenase (EC 1.2.1.72). Genes: gapA (ABT57_18865, A0A0J1JVZ9)
  D-erythrose 4-phosphate + NAD(+) + H2O = 4-phospho-D-erythronate + NADH + 2 H(+) [RHEA:12056]
Step 2 of 5: 4-phosphoerythronate dehydrogenase (EC 1.1.1.290). Genes: pdxB (ABT57_22685, A0A0J1JRR0)
  4-phospho-D-erythronate + NAD(+) = (R)-3-hydroxy-2-oxo-4-phosphooxybutanoate + NADH + H(+) [RHEA:18829]
Step 3 of 5: phosphoserine transaminase (EC 2.6.1.52). Genes: serC (ABT57_01120, A0A0J1HIF1)
  O-phospho-L-serine + 2-oxoglutarate = 3-phosphooxypyruvate + L-glutamate [RHEA:14329]
  4-(phosphooxy)-L-threonine + 2-oxoglutarate = (R)-3-hydroxy-2-oxo-4-phosphooxybutanoate + L-glutamate [RHEA:16573]
Step 4 of 5: 4-hydroxythreonine-4-phosphate dehydrogenase (EC 1.1.1.262). Genes: pdxA (ABT57_02790, A0A0J1HHV2)
  4-(phosphooxy)-L-threonine + NAD(+) = 3-amino-2-oxopropyl phosphate + CO2 + NADH [RHEA:32275]
Step 5 of 5: pyridoxine 5'-phosphate synthase (EC 2.6.99.2). Genes: pdxJ (ABT57_19045, A0A0J1H3Z6)
  3-amino-2-oxopropyl phosphate + 1-deoxy-D-xylulose 5-phosphate = pyridoxine 5'-phosphate + phosphate + 2 H2O + H(+) [RHEA:15265]

Pathway: pyridoxine 5'-phosphate biosynthesis (cofactor biosynthesis) in Photobacterium ganghwense.
